# Secondary metabolism > terpenoids > methylerythritol phosphate (MEP) pathway > 1-deoxy-D-xylulose 5-phosphate reductase (DXR)

Organism: Magnolia biondii
Source: MapMan bin assignment (PLAZA 5.0)

Genes assigned to this bin (3):
- MBI10_g41914_MAGBIO
- MBI16_g32207_MAGBIO
- MBI10_g14554_MAGBIO

Identifier: 9.1.2.3
Parent bin: Secondary metabolism > terpenoids > methylerythritol phosphate (MEP) pathway
